sjapgem S.japonica carotenoid curated: dolichol and dolichyl phosphate biosynthesis
Organism: Saccharina japonica
3 reactions and 3 genes.

1. cis-prenyltransferase (RXN-9969)
   13 isopentenyl diphosphate + (2E,6E)-farnesyl diphosphate → di-trans, poly-cis-polyprenyl diphosphate (C80) + 13 diphosphate  (cytosol)
   Genes: SJ18388

2. polyprenol reductase (RXN-9971)
   a di-trans, poly-cis-polyprenol + NADPH + H+ → a dolichol + NADP+  (cytosol)
   Genes: SJ20675

3. dolichol kinase (DOLICHOL-KINASE-RXN)
   a dolichol + CTP → a dolichyl phosphate + H+ + CDP  (cytosol)
   Genes: SJ03863